Organism: Chimaeribacter arupi DSM 115072, genome GCF_030582835.1 (Gammaproteobacteria); 10 of 12 orthologous groups of one pathway present.

- MenF, Isochorismate synthase (COG1169; EC 5.4.4.2): P0E69_RS06100 (WP_241521440.1, 447 aa)
- MenD, 2-succinyl-5-enolpyruvyl-6-hydroxy-3-cyclohexene-1-carboxylate synthase (COG1165; EC 2.2.1.9): P0E69_RS06105 (WP_304483081.1, 555 aa)
- MenH, 2-succinyl-6-hydroxy-2,4-cyclohexadiene-1-carboxylate synthase (COG0596; EC 4.2.99.20): P0E69_RS00580 (WP_304482609.1, 336 aa), P0E69_RS00990 (WP_101827752.1, 265 aa), P0E69_RS06110 (WP_304483082.1, 254 aa), P0E69_RS11950 (WP_101833769.1, 318 aa), P0E69_RS12680 (WP_072925620.1, 263 aa), P0E69_RS14335 (WP_101827856.1, 259 aa), P0E69_RS19890 (WP_101827822.1, 278 aa), P0E69_RS20540 (WP_304483895.1, 263 aa), P0E69_RS21735 (WP_072929431.1, 294 aa), P0E69_RS21805 (WP_101854555.1, 295 aa), P0E69_RS21845 (WP_304484022.1, 315 aa), P0E69_RS22380 (WP_304483926.1, 273 aa), P0E69_RS22655 (WP_101855198.1, 281 aa)
- MenC, O-succinylbenzoate synthase (COG1441; EC 4.2.1.113): P0E69_RS06120 (WP_304483083.1, 320 aa)
- MenE/FadK, O-succinylbenzoic acid-CoA ligase (COG0318; EC 6.2.1.26): P0E69_RS04065 (WP_304482943.1, 729 aa), P0E69_RS06125 (WP_304483084.1, 456 aa), P0E69_RS09300 (WP_072930033.1, 562 aa)
- MenB, 1,4-dihydroxy-2-naphthoyl-CoA synthase (COG0447; EC 4.1.3.36): P0E69_RS06115 (WP_072930504.1, 285 aa)
- FadM, 1,4-dihydroxy-2-naphthoyl-CoA hydrolase (COG0824; EC 3.1.2.28): P0E69_RS14115 (WP_072926202.1, 134 aa), P0E69_RS15040 (WP_072926490.1, 139 aa)
- MenA, 1,4-dihydroxy-2-naphthoate polyprenyltransferase (COG1575; EC 2.5.1.74): P0E69_RS19335 (WP_072931595.1, 307 aa)
- Add, 6-amino-6-deoxyfutalosine deaminase (COG1816; EC 3.5.4.40): P0E69_RS10625 (WP_072933191.1, 333 aa)
- MtnN, Futalosine hydrolase (COG0775; EC 3.2.2.26): P0E69_RS16310 (WP_072928947.1, 233 aa)
Not found in this genome: MqnA (COG1427), MqnD (COG2107)

Pathway or system: Menaquinone biosynthesis.
